Organism: Oryza alta
Source: MapMan bin assignment (PLAZA 5.0)

Genes assigned to this bin (17):
GWHGAZTO009368, GWHGAZTO014275, GWHGAZTO020761, GWHGAZTO033218, GWHGAZTO037647, GWHGAZTO039247, GWHGAZTO040724, GWHGAZTO046732, GWHGAZTO046734, GWHGAZTO061674, GWHGAZTO065934, GWHGAZTO069053, GWHGAZTO072382, GWHGAZTO082266, GWHGAZTO086483, GWHGAZTO087969, GWHGAZTO093568

MapMan bin: Solute transport > channels > MIP family > Nodulin-26-like intrinsic protein (NIP)
Identifier: 24.3.1.1
Parent bin: Solute transport > channels > MIP family
